Riboflavin/FAD biosynthesis in Leptospirillum ferriphilum ML-04

Genome GCF_000299235.1 (Other_Bacteria); 7 of 12 orthologous groups present.

- ribA, GTP cyclohydrolase II (COG0807; EC 3.5.4.25): LFML04_RS06305 (WP_014961036.1, 400 aa)
  GTP + 4 H2O = 2,5-diamino-6-hydroxy-4-(5-phosphoribosylamino)-pyrimidine + formate + 2 phosphate + 3 H(+)
- RibD1, Diaminohydroxyphosphoribosylaminopyrimidine deaminase (COG0117; EC 3.5.4.26): LFML04_RS07260 (WP_014961222.1, 388 aa)
  2,5-diamino-6-hydroxy-4-(5-phosphoribosylamino)-pyrimidine + H2O + H(+) = 5-amino-6-(5-phospho-D-ribosylamino)uracil + NH4(+)
- RibD2, 5-amino-6-(5-phosphoribosylamino)uracil reductase (COG1985; EC 1.1.1.193): LFML04_RS07260 (WP_014961222.1, 388 aa)
  5-amino-6-(5-phospho-D-ribitylamino)uracil + NADP(+) = 5-amino-6-(5-phospho-D-ribosylamino)uracil + NADPH + H(+)
- RibB, 3,4-dihydroxy-2-butanone 4-phosphate synthase (COG0108; EC 4.1.99.12): LFML04_RS06305 (WP_014961036.1, 400 aa)
  D-ribulose 5-phosphate = (2S)-2-hydroxy-3-oxobutyl phosphate + formate + H(+)
- RibE, 6,7-dimethyl-8-ribityllumazine synthase (COG0054; EC 2.5.1.78): LFML04_RS06310 (WP_014961037.1, 161 aa)
  (2S)-2-hydroxy-3-oxobutyl phosphate + 5-amino-6-(D-ribitylamino)uracil = 6,7-dimethyl-8-(1-D-ribityl)lumazine + phosphate + 2 H2O + H(+)
- RibC, Riboflavin synthase (COG0307; EC 2.5.1.9): LFML04_RS07255 (WP_014961221.1, 210 aa)
  2 6,7-dimethyl-8-(1-D-ribityl)lumazine + H(+) = 5-amino-6-(D-ribitylamino)uracil + riboflavin
- RibF1, FAD synthase (COG0196; EC 2.7.7.2): LFML04_RS09680 (WP_014961691.1, 319 aa)
  FMN + ATP + H(+) = FAD + diphosphate
Not found in this genome: gch3 (COG2429), ArfB (COG1402), RibCA (COG1731), RifK (COG1339), RibL (COG0615)
